Protein lipoylation via endogenous pathway in Spinactinospora alkalitolerans

Class: Protein modification. Proteins placed by automatic annotation (unreviewed entries).

Sub-pathway: protein N(6)-(lipoyl)lysine from octanoyl-[acyl-carrier-protein]
Step 1 of 2: lipoyl(octanoyl) transferase (EC 2.3.1.181). Genes: lipB (HDA32_003888, A0A852TXV5)
  octanoyl-[ACP] + L-lysyl-[protein] = N(6)-octanoyl-L-lysyl-[protein] + holo-[ACP] + H(+) [RHEA:17665]
Step 2 of 2: lipoyl synthase (EC 2.8.1.8). Genes: lipA (HDA32_003889, A0A852TXP3)
  [[Fe-S] cluster scaffold protein carrying a second [4Fe-4S](2+) cluster] + N(6)-octanoyl-L-lysyl-[protein] + 2 oxidized [2Fe-2S]-[ferredoxin] + 2 S-adenosyl-L-methionine + 4 H(+) = [[Fe-S] cluster scaffold protein] + N(6)-[(R)-dihydrolipoyl]-L-lysyl-[protein] + 4 Fe(3+) + 2 hydrogen sulfide + 2 5'-deoxyadenosine + 2 L-methionine + 2 reduced [2Fe-2S]-[ferredoxin] [RHEA:16585]
